Organism: Chromatocurvus halotolerans. Proteins placed by automatic annotation (unreviewed entries).

Sub-pathway: CoA from (R)-pantothenate
Step 1 of 5: pantothenate kinase (EC 2.7.1.33). Genes: coaX (EV688_1262, A0A4R2KK78)
  (R)-pantothenate + ATP = (R)-4'-phosphopantothenate + ADP + H(+) [RHEA:16373]
Step 3 of 5: phosphopantothenoylcysteine decarboxylase (EC 4.1.1.36); phosphopantothenate--cysteine ligase (CTP) (EC 6.3.2.5). Genes: coaBC (EV688_10911, A0A4R2KYD5)
  N-[(R)-4-phosphopantothenoyl]-L-cysteine + H(+) = (R)-4'-phosphopantetheine + CO2 [RHEA:16793]
  (R)-4'-phosphopantothenate + L-cysteine + CTP = N-[(R)-4-phosphopantothenoyl]-L-cysteine + CMP + diphosphate + H(+) [RHEA:19397]
Step 4 of 5: pantetheine-phosphate adenylyltransferase (EC 2.7.7.3). Genes: coaD (EV688_10918, A0A4R2L7T0)
  (R)-4'-phosphopantetheine + ATP + H(+) = 3'-dephospho-CoA + diphosphate [RHEA:19801]
Step 5 of 5: dephospho-CoA kinase (EC 2.7.1.24). Genes: coaE (EV688_105147, A0A4R2KY03)
  3'-dephospho-CoA + ATP = ADP + CoA + H(+) [RHEA:18245]

Pathway: coenzyme A biosynthesis (cofactor biosynthesis) in Chromatocurvus halotolerans.
